Target: Themis
Organism: Mus musculus (translated from human by orthology)
Evidence: text mining, prediction, high-throughput screens or automatic expansion of pathway diagrams; not curated as such by hand
Identifier: Q8BGW0
Protein name: Protein THEMIS

Text-mined or predicted regulation:
1. Transcription factors without a cited paper, each regulates transcription of Themis: Ctcf, Ets1, Foxa1, Runx1, Stat1, Tfap2c [PAZAR, DoRothEA confidence D]